Pantothenate biosynthesis II

Organism: Ananas comosus
Source: Plant Reactome R-ACO-1119544; GO: pantothenate biosynthetic process (GO:0015940)

Inferred computationally, by protein orthology, from the curated rice pathway; names of forms and residue numbers follow that pathway's proteins.

Parent pathway: Cofactor biosyntheses

Steps in order:

Step 1. Branched-chain amino acid aminotransferase
Equation: 2OG + L-Val -> KIV + L-Glu
Takes place in: cytosol
Catalyst: branched-chain-amino-acid transaminase, branched-chain-amino-acid:2-oxoglutarate transaminase activity (EC 2.6.1.42)
Where:
  2OG = 2-oxoglutarate(2-)
  L-Val = L-valine zwitterion
  KIV = 3-methyl-2-oxobutanoate
  L-Glu = L-glutamate(1-)
  branched-chain-amino-acid transaminase = any of LOC109707576, LOC109713954
Follows, from another pathway: dihydroxy-acid dehydratase (in Valine biosynthesis)
Followed by: step 2

Step 2. 3-methyl-2-oxobutanoate hydroxymethyltransferase
Equation: 5,10-methylene-THF + KIV + H2O -> 2-dehydropantoate + THF
Takes place in: cytosol
Catalyst: Aco010748.1.path1, 3-methyl-2-oxobutanoate hydroxymethyltransferase activity (EC 2.1.2.11)
Where:
  5,10-methylene-THF = (6R)-5,10-methylenetetrahydrofolic acid
  2-dehydropantoate = 2-dehydropantoic acid
  THF = (6S)-5,6,7,8-tetrahydrofolate(2-)

Participating genes (3): Aco010748.1.path1, LOC109707576, LOC109713954